Thiamine diphosphate biosynthesis in Alkanindiges hydrocarboniclasticus

Class: Cofactor biosynthesis. Proteins placed by automatic annotation (unreviewed entries).

Sub-pathway: thiamine phosphate from 4-amino-2-methyl-5-diphosphomethylpyrimidine and 4-methyl-5-(2-phosphoethyl)-thiazole
Step 1 of 1: thiamine phosphate synthase (EC 2.5.1.3). Genes: thiE (BKE30_02240, A0A1S8CX62)
  2-[(2R,5Z)-2-carboxy-4-methylthiazol-5(2H)-ylidene]ethyl phosphate + 4-amino-2-methyl-5-(diphosphooxymethyl)pyrimidine + 2 H(+) = thiamine phosphate + CO2 + diphosphate [RHEA:47844]
  4-methyl-5-(2-phosphooxyethyl)-thiazole + 4-amino-2-methyl-5-(diphosphooxymethyl)pyrimidine + H(+) = thiamine phosphate + diphosphate [RHEA:22328]
  2-(2-carboxy-4-methylthiazol-5-yl)ethyl phosphate + 4-amino-2-methyl-5-(diphosphooxymethyl)pyrimidine + 2 H(+) = thiamine phosphate + CO2 + diphosphate [RHEA:47848]

Sub-pathway: thiamine diphosphate from thiamine phosphate
Step 1 of 1: thiamine-phosphate kinase (EC 2.7.4.16). Genes: thiL (BKE30_06265, A0A1S8CVB4)
  thiamine phosphate + ATP = thiamine diphosphate + ADP [RHEA:15913]

Not placed at a step:
Member: phosphomethylpyrimidine synthase (EC 4.1.99.17). Genes: thiC (BKE30_11425, A0A1S8CU29)
  5-amino-1-(5-phospho-beta-D-ribosyl)imidazole + S-adenosyl-L-methionine = 4-amino-2-methyl-5-(phosphooxymethyl)pyrimidine + CO + 5'-deoxyadenosine + formate + L-methionine + 3 H(+) [RHEA:24840]
Member: thiazole synthase (EC 2.8.1.10). Genes: thiG (BKE30_02155, A0A1S8CZ78)
  [ThiS sulfur-carrier protein]-C-terminal-Gly-aminoethanethioate + 2-iminoacetate + 1-deoxy-D-xylulose 5-phosphate = [ThiS sulfur-carrier protein]-C-terminal Gly-Gly + 2-[(2R,5Z)-2-carboxy-4-methylthiazol-5(2H)-ylidene]ethyl phosphate + 2 H2O + H(+) [RHEA:26297]
Other members. Genes: BKE30_09005 (A0A1S8CUE3), BKE30_00640 (A0A1S8CXY4)
